A KEGG organism pathway
Organism: Limnobacter profundi (Prokaryotes > Bacteria > Betaproteobacteria > Limnobacter)
The steps and any description are KEGG's general ones. This genome's genes are matched to them by orthology.

Reactions:
- 3-Oxo-OPC8-CoA => OPC6-CoA. OPC6-CoA + Acetyl-CoA <=> CoA + 3-Oxo-OPC8-CoA (R07891, EC 2.3.1.16). Catalysed by acetyl-CoA acyltransferase: HKT17_02280.
- 3-Oxo-OPC6-CoA => OPC4-CoA. OPC4-CoA + Acetyl-CoA <=> CoA + 3-Oxo-OPC6-CoA (R07895, EC 2.3.1.16). Catalysed by acetyl-CoA acyltransferase: HKT17_02280.
- 3-Oxo-OPC4-CoA => (+)-7-Isojasmonic acid CoA. (+)-7-Isojasmonic acid CoA + Acetyl-CoA <=> CoA + 3-Oxo-OPC4-CoA (R07899, EC 2.3.1.16). Catalysed by acetyl-CoA acyltransferase: HKT17_02280.
- Phosphatidylcholine => (9Z,12Z,15Z)-Octadecatrienoic acid. Phosphatidylcholine + H2O <=> 1-Acyl-sn-glycero-3-phosphocholine + (9Z,12Z,15Z)-Octadecatrienoic acid (R07859, EC 3.1.1.4). Catalysed by phospholipase A1/A2: HKT17_01505.
- Phosphatidylcholine => (9Z,12Z,15Z)-Octadecatrienoic acid. Phosphatidylcholine + H2O <=> 2-Acyl-sn-glycero-3-phosphocholine + (9Z,12Z,15Z)-Octadecatrienoic acid (R07860, EC 3.1.1.32). Catalysed by phospholipase A1/A2: HKT17_01505.

The pathway described above: alpha-Linolenic acid metabolism - Limnobacter profundi
KEGG pathway limn00592
Class: Metabolism > Lipid metabolism
